DNA damage response > nucleotide excision repair (NER) > global genome nucleotide excision repair (GG-NER) > UV-damaged DNA-binding protein (UV-DDB) heterodimer > component DDB2
Chara braunii, MapMan bin assignment (PLAZA 5.0)

Identifier: 14.6.1.3.2
Parent bin: DNA damage response > nucleotide excision repair (NER) > global genome nucleotide excision repair (GG-NER) > UV-damaged DNA-binding protein (UV-DDB) heterodimer

Genes assigned to this bin (1):
- CBR_g22343
